One subsystem of EMBL GEMs Aestuariivita atlantica 22II S11 z3, a genome-scale metabolic model of Aestuariivita atlantica 22II S11 z3: 12 reactions and 16 genes.
The model file names no subsystems; reactions are grouped by the subsystem or pathway that their identifiers have in BiGG, VMH, KEGG or MetaCyc, so a group may be only a fragment of its pathway.

reaction | equation | compartment | EC | gene rule | PMID
Acetate kinase | Acetate + ATP <=> Acetyl phosphate + ADP | cytosol | 2.7.2.15 | WP_050530028.1 or WP_050532716.1 | -
Phosphotransacetylase | Acetyl-CoA + Phosphate <=> Acetyl phosphate + Coenzyme A | cytosol | 2.3.1.8 | WP_050529554.1 or WP_050531067.1 | -
Acetyl-CoA synthetase | Acetate + ATP + Coenzyme A => Acetyl-CoA + AMP + Diphosphate | cytosol | 6.2.1.1 | WP_050529993.1 or WP_050530090.1 | -
Acetaldehyde dehydrogenase (acetylating) | Acetaldehyde + Coenzyme A + Nicotinamide adenine dinucleotide <=> Acetyl-CoA + H+ + Nicotinamide adenine dinucleotide - reduced | cytosol | 1.2.1.10 | WP_050531854.1 | -
Acetaldehyde dehydrogenase | Acetyl-CoA + 2 H+ + 2 Nicotinamide adenine dinucleotide - reduced => Coenzyme A + Ethanol + 2 Nicotinamide adenine dinucleotide | cytosol | - | WP_050531854.1 | -
Alcohol dehydrogenase (ethanol) | Ethanol + Nicotinamide adenine dinucleotide <=> Acetaldehyde + H+ + Nicotinamide adenine dinucleotide - reduced | cytosol | 1.1.1.71 | WP_050529188.1 or WP_050529870.1 or WP_050530377.1 or WP_050530634.1 or WP_050531187.1 or WP_050531854.1 or WP_050532764.1 or WP_082176190.1 | -
Alcohol dehydrogenase  reverse rxn  acetaldehyde   ethanol | Acetaldehyde + H+ + Nicotinamide adenine dinucleotide - reduced => Ethanol + Nicotinamide adenine dinucleotide | cytosol | 1.1.1.71 | WP_050530377.1 or WP_050530634.1 or WP_050531854.1 or WP_050532764.1 or WP_082176190.1 | -
Aldose reductase (acetol) | Acetol + H+ + Nicotinamide adenine dinucleotide phosphate - reduced => (S)-Propane-1,2-diol + Nicotinamide adenine dinucleotide phosphate | cytosol | - | - | -
D-Lactaldehyde NAD+ oxidoreductase (glutathione-formylating) | Reduced glutathione + D-Lactaldehyde + Nicotinamide adenine dinucleotide <=> H+ + (R)-S-Lactoylglutathione + Nicotinamide adenine dinucleotide - reduced | cytosol | - | WP_050531187.1 | -
D-lactate dehydrogenase | D-Lactate + Nicotinamide adenine dinucleotide <=> H+ + Nicotinamide adenine dinucleotide - reduced + Pyruvate | cytosol | 1.1.1.28 | - | -
Pyruvate Oxidase (2) | H+ + H2O + 1.5 O2 + Phosphate + Pyruvate => Acetyl phosphate + CO2 + 2 Hydrogen peroxide | cytosol | - | WP_050530384.1 | -
Oxaloacetate decarboxylase | H+ + Oxaloacetate => CO2 + Pyruvate | cytosol | 4.1.1.3 | WP_050529197.1 | -

Genes: WP_050531854.1, WP_050530028.1, WP_050532716.1, WP_050529993.1, WP_050530090.1, WP_050530377.1, WP_050530634.1, WP_050532764.1, WP_082176190.1, WP_050529188.1, WP_050529870.1, WP_050531187.1, WP_050529197.1, WP_050530384.1, WP_050529554.1, WP_050531067.1

Subsystem: Pyruvate metabolism